NAD Metabolism in Demetria terragena DSM 11295
Subsystem of EMBL GEMs Demetria terragena DSM 11295, a genome-scale metabolic model of Demetria terragena DSM 11295. It holds 4 reactions and 2 genes.
The model file names no subsystems; reactions are grouped by the subsystem or pathway that their identifiers have in BiGG, VMH, KEGG or MetaCyc, so a group may be only a fragment of its pathway.

- ATP + Deamino-NAD+ + L-Glutamine + H2O => AMP + L-Glutamate + H+ + NAD+ + Diphosphate in the cytosol. Nicotinate-mononucleotide adenylyltransferase (EC 6.3.5.1), encoded by WP_018157706.1.
- H2O + NMN => Phosphate + N Ribosylnicotinamide C11H15N2O5 in the cytosol. Nicotinamide ribonucleotide phosphohydrolase (EC 3.1.3.5), encoded by WP_018157293.1.
- H+ + Nicotinate + Alpha-D-Ribose 1-phosphate => Phosphate + Nicotinate D-ribonucleoside in the cytosol. Nucleotide phosphatase (EC 2.4.2.1), no gene assigned.
- ATP + Nicotinate D-ribonucleoside => ADP + H+ + Nicotinate D-ribonucleotide in the cytosol. Nicotinate D-ribonucleotide synthase (ATP) (EC 2.7.1.173), encoded by WP_018157293.1.

Genes: WP_018157706.1, WP_018157293.1